Or10g9b
Organism: Mus musculus (translated from human by orthology)
Identifier: Q8VH08

Regulation collected from pathway and interaction resources:
E2f4 (Transcription factor E2F4) regulates transcription of Or10g9b [HTRIdb; PMID 17531812]